One subsystem of AGORA2 Parabacteroides merdae ERR1022364, a genome-scale metabolic model of Parabacteroides merdae ERR1022364, version 2.01: 8 reactions and 13 genes.
Reactions are grouped by the subsystem they have in other AGORA2 strains.

1. glutamate racemase, EC 5.1.1.3
   D-Glutamate <=> L-glutamate  (cytoplasm)
   Genes: ERR1022364.contigs.RAST.CDS.2848
   MetaNetX MNXR31606

2. Glutamine Synthetase, EC 6.3.1.2
   ATP + L-glutamate + Ammonium => ADP + L-glutamine + proton + hydrogenphosphate  (cytoplasm)
   Genes: ERR1022364.contigs.RAST.CDS.3371 or ERR1022364.contigs.RAST.CDS.2557 or ERR1022364.contigs.RAST.CDS.1087
   Rhea 16172; KEGG R00253; MetaNetX MNXR100024

3. glutaminase, EC 1.4.1.13, 1.4.7.1, 3.5.1.2, 3.5.1.38, 4.3.3.6, 6.3.4.2, 6.3.5.2, 6.3.5.4, 6.3.5.5
   L-glutamine + Water => L-glutamate + Ammonium  (cytoplasm)
   Genes: ERR1022364.contigs.RAST.CDS.352 or ERR1022364.contigs.RAST.CDS.2555
   Rhea 15892; KEGG R00256; MetaNetX MNXR100030

4. Glutamate Decarboxylase, EC 4.1.1.15
   L-glutamate + proton => 4-Aminobutanoate + Carbon dioxide  (cytoplasm)
   Genes: ERR1022364.contigs.RAST.CDS.353
   Rhea 17788; KEGG R00261; MetaNetX MNXR95942

5. glutamate dehydrogenase (NADP), EC 1.4.1.4
   L-glutamate + Water + Nicotinamide adenine dinucleotide phosphate <=> 2-Oxoglutarate + proton + Nicotinamide adenine dinucleotide phosphate - reduced + Ammonium  (cytoplasm)
   Genes: ERR1022364.contigs.RAST.CDS.1107 or ERR1022364.contigs.RAST.CDS.1121
   MetaNetX MNXR82980

6. L-Glutamate:NADP+ oxidoreductase (transaminating), EC 1.4.1.13
   2 L-glutamate + Nicotinamide adenine dinucleotide phosphate <=> 2-Oxoglutarate + L-glutamine + proton + Nicotinamide adenine dinucleotide phosphate - reduced  (cytoplasm)
   Genes: ERR1022364.contigs.RAST.CDS.2567 and (ERR1022364.contigs.RAST.CDS.2831 or ERR1022364.contigs.RAST.CDS.2566)
   MetaNetX MNXR31609

7. 1-pyrroline-5-carboxylate dehydrogenase, EC 1.5.1.12
   1-Pyrroline-5-carboxylate + 2 Water + Nicotinamide adenine dinucleotide => L-glutamate + proton + Nicotinamide adenine dinucleotide - reduced  (cytoplasm)
   Genes: ERR1022364.contigs.RAST.CDS.3311
   MetaNetX MNXR69619

8. 1-pyrroline-5-carboxylate dehydrogenase, EC 1.5.1.12
   L-Glutamate 5-semialdehyde + Water + Nicotinamide adenine dinucleotide => L-glutamate + 2 proton + Nicotinamide adenine dinucleotide - reduced  (cytoplasm)
   Genes: ERR1022364.contigs.RAST.CDS.3311
   MetaNetX MNXR32297

Subsystem: Glutamate metabolism